Tryptophan metabolism - Virgibacillus sp. 6R
KEGG pathway vig00380
Organism: Virgibacillus sp. 6R (Prokaryotes > Bacteria > Bacilli > Virgibacillus)
Projected from a reference pathway through KEGG orthologs, so not all of it need apply to this organism.
Class: Metabolism > Amino acid metabolism

## Tryptophan metabolism, tryptophan => kynurenine => 2-aminomuconate (module M00038, partly present)
1. L-Tryptophan => L-Formylkynurenine. L-Tryptophan + Oxygen <=> L-Formylkynurenine (R00678, EC 1.13.11.11). Catalysed by tryptophan 2,3-dioxygenase: BKP57_05440.
2. L-Formylkynurenine => L-Kynurenine. L-Formylkynurenine + H2O <=> Formate + L-Kynurenine (R01959, EC 3.5.1.9). Catalysed by arylformamidase: BKP57_05435.
3. L-Kynurenine => 3-Hydroxy-L-kynurenine. Reaction R01960. No gene is listed for this step.
4. 3-Hydroxy-L-kynurenine => 3-Hydroxyanthranilate. 3-Hydroxy-L-kynurenine + H2O <=> 3-Hydroxyanthranilate + L-Alanine (R02668, EC 3.7.1.3). Catalysed by kynureninase: BKP57_05430.
5. 3-Hydroxyanthranilate => 2-Amino-3-carboxymuconate semialdehyde. Reaction R02665. No gene is listed for this step.
6. 2-Amino-3-carboxymuconate semialdehyde => 2-Aminomuconate semialdehyde. 2-Amino-3-carboxymuconate semialdehyde <=> 2-Aminomuconate semialdehyde + CO2 (R04323, EC 4.1.1.45). Catalysed by aminocarboxymuconate-semialdehyde decarboxylase: BKP57_09405.
7. 2-Aminomuconate semialdehyde => 2-Aminomuconate. 2-Aminomuconate semialdehyde + NAD+ + H2O <=> 2-Aminomuconate + H+ + NADH (R03889, EC 1.2.1.32). Catalysed by aminomuconate-semialdehyde/2-hydroxymuconate-6-semialdehyde dehydrogenase: BKP57_09395.

## Further reactions
- 3-Hydroxyanthranilate => Cinnavalininate. 2 3-Hydroxyanthranilate + 4 Oxygen <=> Cinnavalininate + 2 Superoxide + 2 Hydrogen peroxide + 2 H+ (R02670, EC 1.11.1.6). Catalysed by catalase: BKP57_07245, BKP57_09005.
- Indole-3-acetaldehyde => Indole-3-acetate. Indole-3-acetaldehyde + NAD+ + H2O <=> Indole-3-acetate + NADH + H+ (R02678, EC 1.2.1.3). Catalysed by aldehyde dehydrogenase (NAD+): BKP57_00545, BKP57_03305, BKP57_05580, BKP57_10040, BKP57_16000.
- (Indol-3-yl)acetamide => Indole-3-acetate. (Indol-3-yl)acetamide + H2O <=> Indole-3-acetate + Ammonia (R03096, EC 3.5.1.4). Catalysed by amidase: BKP57_06775, BKP57_16340.
- L-Formylkynurenine => Formylanthranilate. L-Formylkynurenine + H2O <=> Formylanthranilate + L-Alanine (R03936, EC 3.7.1.3). Catalysed by kynureninase: BKP57_05430.
- Formylanthranilate => Anthranilate. Formylanthranilate + H2O <=> Formate + Anthranilate (R00988, EC 3.5.1.9). Catalysed by arylformamidase: BKP57_05435.
- L-Kynurenine => Anthranilate. L-Kynurenine + H2O <=> Anthranilate + L-Alanine (R00987, EC 3.7.1.3). Catalysed by kynureninase: BKP57_05430.
- 2-Oxoadipate => Glutaryl-CoA. 2-Oxoadipate + CoA + NAD+ <=> Glutaryl-CoA + CO2 + NADH + H+ (R01933, EC 1.2.1.-). Catalysed by dihydrolipoyl dehydrogenase: BKP57_00600, BKP57_13075, BKP57_19200; 2-oxoglutarate dehydrogenase E2 component (dihydrolipoamide succinyltransferase): BKP57_04205.
- Crotonoyl-CoA => (S)-3-Hydroxybutanoyl-CoA. (S)-3-Hydroxybutanoyl-CoA <=> Crotonoyl-CoA + H2O (R03026, EC 4.2.1.17). Catalysed by enoyl-CoA hydratase: BKP57_15990.
- Acetoacetyl-CoA => Acetyl-CoA. 2 Acetyl-CoA <=> CoA + Acetoacetyl-CoA (R00238, EC 2.3.1.9). Catalysed by acetyl-CoA C-acetyltransferase: BKP57_08420.
- 5-Hydroxy-N-formylkynurenine => 5-Hydroxykynurenine. 5-Hydroxy-N-formylkynurenine + H2O <=> 5-Hydroxykynurenine + Formate (R04911, EC 3.5.1.9). Catalysed by arylformamidase: BKP57_05435.
- 5-Hydroxyindoleacetaldehyde => 5-Hydroxyindoleacetate. 5-Hydroxyindoleacetaldehyde + NAD+ + H2O <=> 5-Hydroxyindoleacetate + H+ + NADH (R04903, EC 1.2.1.3). Catalysed by aldehyde dehydrogenase (NAD+): BKP57_00545, BKP57_03305, BKP57_05580, BKP57_10040, BKP57_16000.
